Biosynthesis of various alkaloids - Novosphingobium decolorationis
KEGG pathway ndr00996
Organism: Novosphingobium decolorationis (Prokaryotes > Bacteria > Alphaproteobacteria > Novosphingobium)
Projected from a reference pathway through KEGG orthologs, so not all of it need apply to this organism.
Only part of this genome's gene assignments is listed here.
Class: Metabolism > Biosynthesis of other secondary metabolites

[Reactions]
Feruloyl-CoA => 4-Hydroxy-3-methoxyphenyl-beta-hydroxypropanoyl-CoA. Feruloyl-CoA + H2O <=> 4-Hydroxy-3-methoxyphenyl-beta-hydroxypropanoyl-CoA (R05772, EC 4.1.2.61). Catalysed by feruloyl-CoA hydratase/lyase: HT578_02620, HT578_07725.
4-Hydroxy-3-methoxyphenyl-beta-hydroxypropanoyl-CoA <=> 4-Hydroxy-3-methoxy-benzaldehyde + Acetyl-CoA (R05773, EC 4.1.2.61). Catalysed by feruloyl-CoA hydratase/lyase: HT578_02620, HT578_07725.
